One subsystem of EMBL GEMs Desulfosporosinus meridiei DSM 13257, a genome-scale metabolic model of Desulfosporosinus meridiei DSM 13257: 3 reactions and 3 genes.
The model file names no subsystems; reactions are grouped by the subsystem or pathway that their identifiers have in BiGG, VMH, KEGG or MetaCyc, so a group may be only a fragment of its pathway.

1. Glycolate oxidase, EC 1.1.3.15
   Glycolate + O2 => Glyoxylate + Hydrogen peroxide  (cytosol)
   Genes: WP_014902033.1

2. Glyoxylate oxidase
   Glyoxylate + H2O + NAD+ => 2 H+ + NADH + Oxalate  (cytosol)
   Genes: WP_014903651.1

3. Serine-glyoxilate aminotransferase, EC 2.6.1.45
   Glyoxylate + L-Serine <=> Glycine + Hydroxypyruvate  (cytosol)
   Genes: WP_014901789.1

Genes: WP_014903651.1, WP_014902033.1, WP_014901789.1

Subsystem: Glyoxylate and dicarboxylate metabolism